Pathway: Acarbose and validamycin biosynthesis - Stenotrophomonas sp. KCTC 12332
KEGG pathway stek00525
Organism: Stenotrophomonas sp. KCTC 12332 (Prokaryotes > Bacteria > other Gammaproteobacteria > Stenotrophomonas)
Genes are placed on KEGG's reference pathway by orthology. The organism may not use every step.
Class: Metabolism > Biosynthesis of other secondary metabolites

## Reactions
* D-Glucose 1-phosphate => dTDP-glucose. dTTP + D-Glucose 1-phosphate <=> Diphosphate + dTDP-glucose (R02328, EC 2.7.7.24). Catalysed by glucose-1-phosphate thymidylyltransferase: AXG53_14870.
* dTDP-glucose => dTDP-4-oxo-6-deoxy-D-glucose. dTDP-glucose <=> dTDP-4-oxo-6-deoxy-D-glucose + H2O (R06513, EC 4.2.1.46). Catalysed by dTDP-glucose 4,6-dehydratase: AXG53_14875.
